A KEGG organism pathway
Organism: Bifidobacterium pseudolongum (Prokaryotes > Bacteria > Actinomycetota > Bifidobacterium)
Genes are placed on KEGG's reference pathway by orthology. The organism may not use every step.

[Reaction sequence 1]
1) L-Glutamate => L-Glutamyl 5-phosphate. ATP + L-Glutamate <=> ADP + L-Glutamyl 5-phosphate (R00239, EC 2.7.2.11). Catalysed by glutamate 5-kinase: AH67_01635.
2) L-Glutamyl 5-phosphate => L-Glutamate 5-semialdehyde. L-Glutamate 5-semialdehyde + Orthophosphate + NADP+ <=> L-Glutamyl 5-phosphate + NADPH + H+ (R03313, EC 1.2.1.41). Catalysed by glutamate-5-semialdehyde dehydrogenase: AH67_04030.
3) L-Glutamate 5-semialdehyde <=> (S)-1-Pyrroline-5-carboxylate. L-Glutamate 5-semialdehyde <=> (S)-1-Pyrroline-5-carboxylate + H2O (R03314). Non-enzymatic.
4) (S)-1-Pyrroline-5-carboxylate <=> L-Proline. L-Proline + NADP+ <=> (S)-1-Pyrroline-5-carboxylate + NADPH + H+ (R01251, EC 1.5.1.2). Catalysed by pyrroline-5-carboxylate reductase: AH67_05765.

[Further reactions]
(S)-1-Pyrroline-5-carboxylate <=> L-Proline. L-Proline + NAD+ <=> (S)-1-Pyrroline-5-carboxylate + NADH + H+ (R01248, EC 1.5.1.2). Catalysed by pyrroline-5-carboxylate reductase: AH67_05765.
L-1-Pyrroline-3-hydroxy-5-carboxylate => Hydroxyproline. Hydroxyproline + NAD+ <=> L-1-Pyrroline-3-hydroxy-5-carboxylate + NADH + H+ (R03291, EC 1.5.1.2). Catalysed by pyrroline-5-carboxylate reductase: AH67_05765.
L-1-Pyrroline-3-hydroxy-5-carboxylate => Hydroxyproline. Hydroxyproline + NADP+ <=> L-1-Pyrroline-3-hydroxy-5-carboxylate + NADPH + H+ (R03293, EC 1.5.1.2). Catalysed by pyrroline-5-carboxylate reductase: AH67_05765.
L-erythro-4-Hydroxyglutamate => (4R)-4-Hydroxy-2-oxoglutarate. L-erythro-4-Hydroxyglutamate + 2-Oxoglutarate <=> (4R)-4-Hydroxy-2-oxoglutarate + L-Glutamate (R05052, EC 2.6.1.1). Catalysed by aspartate aminotransferase: AH67_01640; aspartate aminotransferase: AH67_01305.

The pathway described above: Arginine and proline metabolism - Bifidobacterium pseudolongum
KEGG pathway bpsp00330
Class: Metabolism > Amino acid metabolism

[Modules complete in this genome]
Proline biosynthesis, glutamate => proline (M00015)
